# Folate transport and metabolism - Vagococcus lutrae
KEGG pathway vlu04981
Organism: Vagococcus lutrae (Prokaryotes > Bacteria > Bacilli > Vagococcus)
Projected from a reference pathway through KEGG orthologs, so not all of it need apply to this organism.
Only part of this genome's gene assignments is listed here.
Class: Organismal Systems > Digestive system

Genes
  M2919_01590: thymidylate synthase [K00560; EC 2.1.1.45]
